Non-phosphorylated Entner-Doudoroff pathway in Loigolactobacillus backii TMW 1.1989

Genome GCF_001663675.1 (Bacilli); 3 of 11 orthologous groups present.

- Gdh, Glucose 1-dehydrogenase (COG1063; EC 1.1.1.47): AYR53_RS04625 (WP_068278929.1, 363 aa), AYR53_RS05985 (WP_068281158.1, 346 aa), AYR53_RS09765 (WP_068281271.1, 348 aa)
- Gad, Gluconate dehydratase (COG4948; EC 4.2.1.39): AYR53_RS04560 (WP_068278975.1, 375 aa)
- GarK, Glycerate 2-kinase (COG1929; EC 2.7.1.165): AYR53_RS02185 (WP_068226064.1, 372 aa)
Not found in this genome: Gld (COG2303), Gnl (COG3386), GntK (COG3265), GntF (COG1070), CutA (COG1529), CutB (COG1319), CutC (COG2080), GckA (COG2379)
